Histidine metabolism - Clavibacter sepedonicus
KEGG pathway cms00340
Organism: Clavibacter sepedonicus (Prokaryotes > Bacteria > Actinomycetota > Clavibacter)
Genes are placed on KEGG's reference pathway by orthology. The organism may not use every step.
Class: Metabolism > Amino acid metabolism

Histidine biosynthesis, PRPP => histidine (module M00026, complete in this genome)
1) 5-Phospho-alpha-D-ribose 1-diphosphate <=> 1-(5-Phospho-D-ribosyl)-ATP. 1-(5-Phospho-D-ribosyl)-ATP + Diphosphate <=> ATP + 5-Phospho-alpha-D-ribose 1-diphosphate (R01071, EC 2.4.2.17). Catalysed by ATP phosphoribosyltransferase: hisG (CMS2016).
2) 1-(5-Phospho-D-ribosyl)-ATP => Phosphoribosyl-AMP. 1-(5-Phospho-D-ribosyl)-ATP + H2O <=> Phosphoribosyl-AMP + Diphosphate (R04035, EC 3.6.1.31). Catalysed by phosphoribosyl-ATP pyrophosphohydrolase: hisE (CMS2017).
3) Phosphoribosyl-AMP => 5-(5-Phospho-D-ribosylaminoformimino)-1-(5-phosphoribosyl)-imidazole-4-carboxamide. Phosphoribosyl-AMP + H2O <=> 5-(5-Phospho-D-ribosylaminoformimino)-1-(5-phosphoribosyl)-imidazole-4-carboxamide (R04037, EC 3.5.4.19). Catalysed by phosphoribosyl-AMP cyclohydrolase: hisI (CMS2014).
4) 5-(5-Phospho-D-ribosylaminoformimino)-1-(5-phosphoribosyl)-imidazole-4-carboxamide <=> N-(5'-Phospho-D-1'-ribulosylformimino)-5-amino-1-(5''-phospho-D-ribosyl)-4-imidazolecarboxamide (R04640, EC 5.3.1.16). Catalysed by phosphoribosyl isomerase A: priA (CMS1218).
5) N-(5'-Phospho-D-1'-ribulosylformimino)-5-amino-1-(5''-phospho-D-ribosyl)-4-imidazolecarboxamide => D-erythro-1-(Imidazol-4-yl)glycerol 3-phosphate. N-(5'-Phospho-D-1'-ribulosylformimino)-5-amino-1-(5''-phospho-D-ribosyl)-4-imidazolecarboxamide + L-Glutamine <=> D-erythro-1-(Imidazol-4-yl)glycerol 3-phosphate + 1-(5'-Phosphoribosyl)-5-amino-4-imidazolecarboxamide + L-Glutamate (R04558, EC 4.3.2.10). Catalysed by imidazole glycerol-phosphate synthase subunit HisF: hisF (CMS2015); imidazole glycerol-phosphate synthase subunit HisH: hisH (CMS1217).
6) D-erythro-1-(Imidazol-4-yl)glycerol 3-phosphate => 3-(Imidazol-4-yl)-2-oxopropyl phosphate. D-erythro-1-(Imidazol-4-yl)glycerol 3-phosphate <=> 3-(Imidazol-4-yl)-2-oxopropyl phosphate + H2O (R03457, EC 4.2.1.19). Catalysed by imidazoleglycerol-phosphate dehydratase: hisB (CMS1216).
7) 3-(Imidazol-4-yl)-2-oxopropyl phosphate <=> L-Histidinol phosphate. L-Histidinol phosphate + 2-Oxoglutarate <=> 3-(Imidazol-4-yl)-2-oxopropyl phosphate + L-Glutamate (R03243, EC 2.6.1.9). Catalysed by histidinol-phosphate aminotransferase: hisC (CMS1795), pat (CMS3080).
8) L-Histidinol phosphate => L-Histidinol. L-Histidinol phosphate + H2O <=> L-Histidinol + Orthophosphate (R03013, EC 3.1.3.15). Catalysed by histidinol-phosphatase: CMS2078.
9) L-Histidinol => L-Histidinal. L-Histidinol + NAD+ <=> L-Histidinal + NADH + H+ (R03012, EC 1.1.1.23). Catalysed by histidinol dehydrogenase: hisD (CMS1384).
10) L-Histidinal => L-Histidine. L-Histidinal + H2O + NAD+ <=> L-Histidine + NADH + H+ (R01163, EC 1.1.1.23). Catalysed by histidinol dehydrogenase: hisD.

Modules complete in this genome
* Histidine biosynthesis, PRPP => histidine (M00026)
